Organism: Nonomuraea mesophila. Proteins placed by automatic annotation (unreviewed entries).

Member. Genes: hypF (E1295_33765, A0A4R5ETL2)
  C-terminal L-cysteinyl-[HypE protein] + carbamoyl phosphate + ATP + H2O = C-terminal S-carboxamide-L-cysteinyl-[HypE protein] + AMP + phosphate + diphosphate + H(+) [RHEA:55636]

Pathway: [NiFe] hydrogenase maturation (protein modification) in Nonomuraea mesophila.
